# Steroid biosynthesis - Sphaerodactylus townsendi (Townsend's least gecko)
KEGG pathway stow00100
Organism: Sphaerodactylus townsendi (Townsend's least gecko) (Eukaryotes > Animals > Reptiles > Squamata)
Derived from the reference map by orthology, which does not show that the pathway is active here.
Class: Metabolism > Lipid metabolism

Cholesterol biosynthesis, FPP => cholesterol (module M00101, complete in this genome)
Step 1: trans,trans-Farnesyl diphosphate => Presqualene diphosphate. 2 trans,trans-Farnesyl diphosphate <=> Diphosphate + Presqualene diphosphate (R00702, EC 2.5.1.21). Catalysed by farnesyl-diphosphate farnesyltransferase: 125444834, 125444876.
Step 2: Presqualene diphosphate => Squalene. Presqualene diphosphate + NADPH + H+ <=> Diphosphate + Squalene + NADP+ (R02872, EC 2.5.1.21). Catalysed by farnesyl-diphosphate farnesyltransferase: 125444834, 125444876.
Step 3: Squalene => (S)-2,3-Epoxysqualene. Squalene + Oxygen + [Reduced NADPH---hemoprotein reductase] <=> (S)-2,3-Epoxysqualene + [Oxidized NADPH---hemoprotein reductase] + H2O (R02874, EC 1.14.14.17). Catalysed by squalene monooxygenase: SQLE (125439014).
Step 4: (S)-2,3-Epoxysqualene <=> Lanosterol (R03199, EC 5.4.99.7). Catalysed by lanosterol synthase: LSS (125434939).
Step 5: Lanosterol => 4,4-Dimethyl-5alpha-cholesta-8,14,24-trien-3beta-ol. Lanosterol + 3 [Reduced NADPH---hemoprotein reductase] + 3 Oxygen <=> 4,4-Dimethyl-5alpha-cholesta-8,14,24-trien-3beta-ol + Formate + 3 [Oxidized NADPH---hemoprotein reductase] + 4 H2O (R05640, EC 1.14.14.154). Catalysed by sterol 14alpha-demethylase: 125440827.
Step 6: 4,4-Dimethyl-5alpha-cholesta-8,14,24-trien-3beta-ol => 14-Demethyllanosterol. 14-Demethyllanosterol + NADP+ <=> 4,4-Dimethyl-5alpha-cholesta-8,14,24-trien-3beta-ol + NADPH + H+ (R05639, EC 1.3.1.70). Catalysed by Delta14-sterol reductase: TM7SF2 (125442594); Delta14-sterol reductase (lamin-B receptor): LBR (125437412).
Step 7: 14-Demethyllanosterol => 4alpha-Methylzymosterol-4-carboxylate. 14-Demethyllanosterol + 6 Ferrocytochrome b5 + 3 Oxygen + 6 H+ <=> 4alpha-Methylzymosterol-4-carboxylate + 6 Ferricytochrome b5 + 4 H2O (R07509, EC 1.14.18.9). Catalysed by methylsterol monooxygenase: MSMO1 (125440122).
Step 8: 4alpha-Methylzymosterol-4-carboxylate => 3-Keto-4-methylzymosterol. 4alpha-Methylzymosterol-4-carboxylate + NADP+ <=> 3-Keto-4-methylzymosterol + NADPH + H+ + CO2 (R07494, EC 1.1.1.170). Catalysed by sterol-4alpha-carboxylate 3-dehydrogenase (decarboxylating): NSDHL (125442377).
Step 9: 3-Keto-4-methylzymosterol => 4alpha-Methylzymosterol. 3-Keto-4-methylzymosterol + NADPH + H+ <=> 4alpha-Methylzymosterol + NADP+ (R07495, EC 1.1.1.270). Catalysed by 17beta-estradiol 17-dehydrogenase / 3beta-hydroxysteroid 3-dehydrogenase: HSD17B7 (125433115).
Step 10: 4alpha-Methylzymosterol => 4alpha-Carboxy-5alpha-cholesta-8,24-dien-3beta-ol. 4alpha-Methylzymosterol + 6 Ferrocytochrome b5 + 3 Oxygen + 6 H+ <=> 4alpha-Carboxy-5alpha-cholesta-8,24-dien-3beta-ol + 6 Ferricytochrome b5 + 4 H2O (R12403, EC 1.14.18.9). Catalysed by methylsterol monooxygenase: MSMO1.
Step 11: 4alpha-Carboxy-5alpha-cholesta-8,24-dien-3beta-ol => Zymosterone. 4alpha-Carboxy-5alpha-cholesta-8,24-dien-3beta-ol + NADP+ <=> Zymosterone + NADPH + H+ + CO2 (R12404, EC 1.1.1.170). Catalysed by sterol-4alpha-carboxylate 3-dehydrogenase (decarboxylating): NSDHL.
Step 12: Zymosterone => Zymosterol. Zymosterone + NADPH + H+ <=> Zymosterol + NADP+ (R12405, EC 1.1.1.270). Catalysed by 17beta-estradiol 17-dehydrogenase / 3beta-hydroxysteroid 3-dehydrogenase: HSD17B7.
Step 13: Zymosterol <=> 5alpha-Cholest-8-en-3beta-ol. Zymosterol + NADPH + H+ <=> 5alpha-Cholest-8-en-3beta-ol + NADP+ (R07498, EC 1.3.1.72). Catalysed by Delta24-sterol reductase: DHCR24 (125433474).
Step 14: 5alpha-Cholest-8-en-3beta-ol => Lathosterol. Lathosterol <=> 5alpha-Cholest-8-en-3beta-ol (R03353, EC 5.3.3.5). Catalysed by cholestenol Delta-isomerase: EBP (125430121).
Step 15: Lathosterol => 7-Dehydrocholesterol. Lathosterol + 2 Ferrocytochrome b5 + Oxygen + 2 H+ <=> 7-Dehydrocholesterol + 2 Ferricytochrome b5 + 2 H2O (R07215, EC 1.14.19.20). Catalysed by Delta7-sterol 5-desaturase: SC5D (125442139).
Step 16: 7-Dehydrocholesterol => Cholesterol. Cholesterol + NAD+ <=> 7-Dehydrocholesterol + NADH + H+ (R01451, EC 1.3.1.21). Catalysed by 7-dehydrocholesterol reductase: DHCR7 (125426602). Alternatively: Cholesterol + NADP+ <=> 7-Dehydrocholesterol + NADPH + H+ (R01456, EC 1.3.1.21). Catalysed by 7-dehydrocholesterol reductase: DHCR7.

Cholecalciferol biosynthesis (module M00103, complete in this genome)
Step 1: 7-Dehydrocholesterol => Vitamin D3. 7-Dehydrocholesterol + hn <=> Vitamin D3 (R03311). Non-enzymatic.
Step 2: Vitamin D3 => Calcidiol. Calcidiol + [Oxidized NADPH---hemoprotein reductase] + H2O <=> Vitamin D3 + [Reduced NADPH---hemoprotein reductase] + Oxygen (R03611, EC 1.14.14.24). Catalysed by vitamin D 25-hydroxylase: 125425779.
Step 3: Calcidiol => Calcitriol. Calcidiol + 2 Reduced adrenal ferredoxin + 2 H+ + Oxygen <=> Calcitriol + Oxidized adrenal ferredoxin + H2O (R03610, EC 1.14.15.18). Catalysed by calcidiol 1-monooxygenase (25-hydroxyvitamin D3 1alpha-hydroxylase): 125427926.

Further reactions
- Obtusifoliol => 4alpha-Methyl-5alpha-ergosta-8,14,24(28)-trien-3beta-ol. Obtusifoliol + 3 [Reduced NADPH---hemoprotein reductase] + 3 Oxygen <=> 4alpha-Methyl-5alpha-ergosta-8,14,24(28)-trien-3beta-ol + Formate + 3 [Oxidized NADPH---hemoprotein reductase] + 4 H2O (R05731, EC 1.14.14.154). Catalysed by sterol 14alpha-demethylase: 125440827.
- 4alpha-Methyl-5alpha-ergosta-8,14,24(28)-trien-3beta-ol => 4alpha-Methylfecosterol. 4alpha-Methyl-5alpha-ergosta-8,14,24(28)-trien-3beta-ol + NADPH + H+ <=> 4alpha-Methylfecosterol + NADP+ (R07483, EC 1.3.1.70). Catalysed by Delta14-sterol reductase: TM7SF2.
- 4alpha-Methylfecosterol <=> 24-Methylenelophenol (R07484, EC 5.3.3.5). Catalysed by cholestenol Delta-isomerase: EBP.
- Delta7-Avenasterol => 5-Dehydroavenasterol. Delta7-Avenasterol + 2 Ferrocytochrome b5 + Oxygen + 2 H+ <=> 5-Dehydroavenasterol + 2 Ferricytochrome b5 + 2 H2O (R07486, EC 1.14.19.20). Catalysed by Delta7-sterol 5-desaturase: SC5D.
- 5-Dehydroavenasterol <=> Isofucosterol (R07487, EC 1.3.1.21). Catalysed by 7-dehydrocholesterol reductase: DHCR7.
- Isofucosterol => beta-Sitosterol. Isofucosterol + NADPH + H+ <=> beta-Sitosterol + NADP+ (R07488, EC 1.3.1.-). Catalysed by Delta24-sterol reductase: DHCR24.
- Episterol => 5-Dehydroepisterol. Episterol + 2 Ferrocytochrome b5 + Oxygen + 2 H+ <=> 5-Dehydroepisterol + 2 Ferricytochrome b5 + 2 H2O (R07491, EC 1.14.19.20). Catalysed by Delta7-sterol 5-desaturase: SC5D.
- 5-Dehydroepisterol <=> 24-Methylenecholesterol (R07492, EC 1.3.1.21). Catalysed by 7-dehydrocholesterol reductase: DHCR7.
- 24-Methylenecholesterol => Campesterol. 24-Methylenecholesterol + NADPH + H+ <=> Campesterol + NADP+ (R07493, EC 1.3.1.-). Catalysed by Delta24-sterol reductase: DHCR24.
- Episterol => 5,7,24(28)-Ergostatrienol. Episterol + 2 Ferrocytochrome b5 + Oxygen + 2 H+ <=> 5,7,24(28)-Ergostatrienol + 2 Ferricytochrome b5 + 2 H2O (R07505). Catalysed by Delta7-sterol 5-desaturase: SC5D.
- 24-Methylenecholesterol => 24-epi-Campesterol. 24-Methylenecholesterol + NADPH + H+ <=> 24-epi-Campesterol + NADP+ (R11096, EC 1.3.1.-). Catalysed by Delta24-sterol reductase: DHCR24.
- Lanosterol <=> 24,25-Dihydrolanosterol. Lanosterol + NADPH + H+ <=> 24,25-Dihydrolanosterol + NADP+ (R03689, EC 1.3.1.72). Catalysed by Delta24-sterol reductase: DHCR24.
- Lanosterol => 4,4-Dimethyl-5alpha-cholesta-8,14,24-trien-3beta-ol. Lanosterol + 6 Reduced ferredoxin + 6 H+ + 3 Oxygen <=> 4,4-Dimethyl-5alpha-cholesta-8,14,24-trien-3beta-ol + Formate + 6 Oxidized ferredoxin + 4 H2O (R12323, EC 1.14.15.36). Catalysed by sterol 14alpha-demethylase: 125440827.
- 14-Demethyllanosterol <=> 4,4-Dimethyl-5alpha-cholesta-8-en-3beta-ol. 14-Demethyllanosterol + NADPH + H+ <=> 4,4-Dimethyl-5alpha-cholesta-8-en-3beta-ol + NADP+ (R07499, EC 1.3.1.72). Catalysed by Delta24-sterol reductase: DHCR24.
- Zymosterol <=> 5alpha-Cholesta-7,24-dien-3beta-ol (R04804, EC 5.3.3.5). Catalysed by cholestenol Delta-isomerase: EBP.
- 7-Dehydrodesmosterol <=> 7-Dehydrocholesterol. 7-Dehydrodesmosterol + NADPH + H+ <=> 7-Dehydrocholesterol + NADP+ (R07507, EC 1.3.1.72). Catalysed by Delta24-sterol reductase: DHCR24.
- Lathosterol <=> 5alpha-Cholesta-7,24-dien-3beta-ol. Lathosterol + NADP+ <=> 5alpha-Cholesta-7,24-dien-3beta-ol + NADPH + H+ (R05703, EC 1.3.1.72). Catalysed by Delta24-sterol reductase: DHCR24.
- Cholesterol <=> Desmosterol. Cholesterol + NADP+ <=> Desmosterol + H+ + NADPH (R01457, EC 1.3.1.72). Catalysed by Delta24-sterol reductase: DHCR24.
- Cholesterol <=> Cholesterol ester. Acyl-CoA + Cholesterol <=> CoA + Cholesterol ester (R01461, EC 2.3.1.26). Catalysed by sterol O-acyltransferase: SOAT1 (125432919).
- Cholesterol ester => Cholesterol. Cholesterol ester + H2O <=> Cholesterol + Fatty acid (R01462, EC 3.1.1.13). Catalysed by lysosomal acid lipase/cholesteryl ester hydrolase: 125437814, 125437977, 125438561; bile salt-stimulated lipase: CEL (125441655).
- Calcidiol => Secalciferol. Calcidiol + 2 Reduced adrenal ferredoxin + 2 H+ + Oxygen <=> Secalciferol + 2 Oxidized adrenal ferredoxin + H2O (R09516, EC 1.14.15.16). Catalysed by vitamin D3 24-hydroxylase: 125432416.
- Calcitriol => Calcitetrol. Calcitriol + 2 Reduced adrenal ferredoxin + 2 H+ + Oxygen <=> Calcitetrol + 2 Oxidized adrenal ferredoxin + H2O (R09515, EC 1.14.15.16). Catalysed by vitamin D3 24-hydroxylase: 125432416.

Modules complete in this genome
- Cholecalciferol biosynthesis (M00103)
- Cholesterol biosynthesis, FPP => cholesterol (M00101)
